Organism: Peltaster fructicola. Proteins placed by automatic annotation (unreviewed entries).

Sub-pathway: L-leucine from 3-methyl-2-oxobutanoate
Step 2 of 4: 3-isopropylmalate dehydratase (EC 4.2.1.33). Genes: AMS68_006688 (A0A6H0Y2M3)
  (2R,3S)-3-isopropylmalate = (2S)-2-isopropylmalate [RHEA:32287]
Step 3 of 4: 3-isopropylmalate dehydrogenase (EC 1.1.1.85). Genes: AMS68_001875 (A0A6H0XP02)
  (2R,3S)-3-isopropylmalate + NAD(+) = 4-methyl-2-oxopentanoate + CO2 + NADH [RHEA:32271]

Pathway: L-leucine biosynthesis (amino-acid biosynthesis) in Peltaster fructicola.
